Organism: Triticum aestivum. Proteins placed by automatic annotation (unreviewed entries).

Sub-pathway: N-acetyl-alpha-D-glucosamine 1-phosphate from alpha-D-glucosamine 6-phosphate (route I)
Step 1 of 2: glucosamine-phosphate N-acetyltransferase (EC 2.3.1.4). Genes: LOC123104164 (A0A3B6KL21), LOC123112402 (A0A3B6LMI6), TraesCS5D02G272900 (A0A3B6MTZ1), TraesCS6A02G281300 (A0A3B6NU12), LOC123138013 (A0A3B6PMX6), LOC123145303 (A0A3B6QK76)
  D-glucosamine 6-phosphate + acetyl-CoA = N-acetyl-D-glucosamine 6-phosphate + CoA + H(+) [RHEA:10292]
Step 2 of 2: phosphoacetylglucosamine mutase (EC 5.4.2.3). Genes: TraesCS7A02G195500 (A0A3B6RCI6), LOC123160132 (A0A3B6SGM7), LOC123165166 (A0A3B6TC80)
  N-acetyl-alpha-D-glucosamine 1-phosphate = N-acetyl-D-glucosamine 6-phosphate [RHEA:23804]

Not placed at a step:
Other members. Genes: TraesCS5A02G145900 (A0A3B6KG58), LOC123103154 (A0A3B6LJR0), TraesCS5D02G146300 (A0A3B6MP27)

Pathway: UDP-N-acetyl-alpha-D-glucosamine biosynthesis (nucleotide-sugar biosynthesis) in Triticum aestivum.
